L-cysteine biosynthesis in Fundulus heteroclitus

Class: Amino-acid biosynthesis. Proteins placed by automatic annotation (unreviewed entries).

Sub-pathway: L-cysteine from L-homocysteine and L-serine
Step 1 of 2: cystathionine beta-synthase (EC 4.2.1.22). Genes: ENSFHEG00000017594.1 (A0A3Q2QUJ0)
  L-homocysteine + L-serine = L,L-cystathionine + H2O [RHEA:10112]
Step 2 of 2: cystathionine gamma-lyase (EC 4.4.1.1); homocysteine desulfhydrase (EC 4.4.1.2). Genes: ENSFHEG00000003758.1 (A0A3Q2NUG8)
  L,L-cystathionine + H2O = 2-oxobutanoate + L-cysteine + NH4(+) [RHEA:14005]
  L-homoserine = 2-oxobutanoate + NH4(+) [RHEA:24923]
  L-homocysteine + H2O = 2-oxobutanoate + hydrogen sulfide + NH4(+) + H(+) [RHEA:14501]
  L-cysteine + H2O = hydrogen sulfide + pyruvate + NH4(+) + H(+) [RHEA:24931]
  L-selenocystathionine + H2O = L-selenocysteine + 2-oxobutanoate + NH4(+) [RHEA:31151]
